Vitamin B6 metabolism in Lactobacillus gasseri MV 22
Subsystem of AGORA2 Lactobacillus gasseri MV 22, a genome-scale metabolic model of Lactobacillus gasseri MV 22, version 2.01. It holds 9 reactions and 6 genes.
Reactions are grouped by the subsystem they have in other AGORA2 strains.

1. 4-Hydroxy-L-threonine synthase (4HTHRS), EC 4.2.3.1
   H2O + O-Phospho-4-hydroxy-L-threonine -> 4-Hydroxy-L-threonine + phosphate  (cytoplasm)
   Genes: Lactobacillus_gasseri_MV_22__.RAST.CDS.783 or Lactobacillus_gasseri_MV_22__.RAST.CDS.782

2. Erythrose 4-phosphate dehydrogenase (E4PD), EC 1.2.1.72
   D-Erythrose 4-phosphate + H2O + NAD+ <-> 4-Phospho-D-erythronate + 2 H+ + NADH  (cytoplasm)
   Genes: Lactobacillus_gasseri_MV_22__.RAST.CDS.531

3. Pyridoxine biosynthesis glutamine amidotransferase (PLPS), EC 2.4.2.-
   Glyceraldehyde 3-phosphate + L-glutamine + D-ribulose 5-phosphate(2-) -> L-glutamate + 3 H2O + H+ + phosphate + Pyridoxal 5-phosphate  (cytoplasm)

4. Pyridoxamine Kinase (PYDAMK), EC 2.7.1.35
   ATP + Pyridoxamine -> ADP + H+ + Pyridoxamine 5-phosphate  (cytoplasm)
   Genes: Lactobacillus_gasseri_MV_22__.RAST.CDS.1146

5. Pyridoxamine 5-Phosphate Oxidase (PYAM5POr), EC 1.4.3.5
   H2O + O2 + Pyridoxamine 5-phosphate -> Hydrogen peroxide + Ammonium + Pyridoxal 5-phosphate  (cytoplasm)
   Genes: Lactobacillus_gasseri_MV_22__.RAST.CDS.1338 or Lactobacillus_gasseri_MV_22__.RAST.CDS.890

6. Pyridoxal Kinase (PYDXK), EC 2.7.1.35
   ATP + Pyridoxal -> ADP + H+ + Pyridoxal 5-phosphate  (cytoplasm)
   Genes: Lactobacillus_gasseri_MV_22__.RAST.CDS.1146

7. Pyridoxine Kinase (PYDXNK), EC 2.7.1.35
   ATP + Pyridoxine -> ADP + H+ + Pyridoxine 5-phosphate  (cytoplasm)
   Genes: Lactobacillus_gasseri_MV_22__.RAST.CDS.1146

8. Pyridoxine 5-Phosphate Oxidase (PDX5PO), EC 1.4.3.5
   O2 + Pyridoxine 5-phosphate -> Hydrogen peroxide + Pyridoxal 5-phosphate  (cytoplasm)
   Genes: Lactobacillus_gasseri_MV_22__.RAST.CDS.890 or Lactobacillus_gasseri_MV_22__.RAST.CDS.1338

9. pyridoxine 5-phosphate oxidase (anaerboic (PDX5PO2), EC 1.4.3.5
   NAD+ + Pyridoxine 5-phosphate -> H+ + NADH + Pyridoxal 5-phosphate  (cytoplasm)